FMN biosynthesis in Clostridium drakei

Class: Cofactor biosynthesis. Proteins placed by automatic annotation (unreviewed entries).

Sub-pathway: FMN from riboflavin (ATP route)
Step 1 of 1: riboflavin kinase (EC 2.7.1.26); FAD synthase (EC 2.7.7.2). Genes: B9W14_05675 (A0A2U8DMP2)
  riboflavin + ATP = FMN + ADP + H(+) [RHEA:14357]
  FMN + ATP + H(+) = FAD + diphosphate [RHEA:17237]
